A KEGG organism pathway
Organism: Microbacterium sufflavum (Prokaryotes > Bacteria > Actinomycetota > Microbacterium)
Projected from a reference pathway through KEGG orthologs, so not all of it need apply to this organism.
Only part of this genome's gene assignments is listed here.

Reaction sequence 1 (genes listed for only part of it)
1) L-Aspartate => 4-Phospho-L-aspartate. Reaction R00480.
2) 4-Phospho-L-aspartate => L-Aspartate 4-semialdehyde. L-Aspartate 4-semialdehyde + Orthophosphate + NADP+ <=> 4-Phospho-L-aspartate + NADPH + H+ (R02291, EC 1.2.1.11). Catalysed by aspartate-semialdehyde dehydrogenase: KV394_00585.
3) L-Aspartate 4-semialdehyde => (2S,4S)-4-Hydroxy-2,3,4,5-tetrahydrodipicolinate. Reaction R10147.
4) (2S,4S)-4-Hydroxy-2,3,4,5-tetrahydrodipicolinate => 2,3,4,5-Tetrahydrodipicolinate. 2,3,4,5-Tetrahydrodipicolinate + NAD+ + H2O <=> (2S,4S)-4-Hydroxy-2,3,4,5-tetrahydrodipicolinate + NADH + H+ (R04198, EC 1.17.1.8). Catalysed by 4-hydroxy-tetrahydrodipicolinate reductase: dapB (KV394_12490). Alternatively: 2,3,4,5-Tetrahydrodipicolinate + NADP+ + H2O <=> (2S,4S)-4-Hydroxy-2,3,4,5-tetrahydrodipicolinate + NADPH + H+ (R04199, EC 1.17.1.8). Catalysed by 4-hydroxy-tetrahydrodipicolinate reductase: dapB.
5) 2,3,4,5-Tetrahydrodipicolinate => N-Succinyl-2-L-amino-6-oxoheptanedioate. Succinyl-CoA + 2,3,4,5-Tetrahydrodipicolinate + H2O <=> CoA + N-Succinyl-2-L-amino-6-oxoheptanedioate (R04365, EC 2.3.1.117). Catalysed by 2,3,4,5-tetrahydropyridine-2,6-dicarboxylate N-succinyltransferase: dapD (KV394_11125).
6) N-Succinyl-2-L-amino-6-oxoheptanedioate <=> N-Succinyl-LL-2,6-diaminoheptanedioate. Reaction R04475.
7) N-Succinyl-LL-2,6-diaminoheptanedioate => LL-2,6-Diaminoheptanedioate. N-Succinyl-LL-2,6-diaminoheptanedioate + H2O <=> Succinate + LL-2,6-Diaminoheptanedioate (R02734, EC 3.5.1.18). Catalysed by succinyl-diaminopimelate desuccinylase: dapE (KV394_11130).
8) LL-2,6-Diaminoheptanedioate <=> meso-2,6-Diaminoheptanedioate (R02735, EC 5.1.1.7). Catalysed by diaminopimelate epimerase: dapF (KV394_12595).
9) meso-2,6-Diaminoheptanedioate => L-Lysine. meso-2,6-Diaminoheptanedioate <=> L-Lysine + CO2 (R00451, EC 4.1.1.20). Catalysed by diaminopimelate decarboxylase: lysA (KV394_12065).

The pathway described above: Lysine biosynthesis - Microbacterium sufflavum
KEGG pathway msuf00300
Class: Metabolism > Amino acid metabolism

Modules complete in this genome
- Lysine biosynthesis, succinyl-DAP pathway, aspartate => lysine (M00016)
